Plasmin (Plasminogen, Plg, UniProt Q91WJ5)

Organism: Mus musculus
EC: 3.4.21.7

Function
Plasmin dissolves the fibrin of blood clots and acts as a proteolytic factor in a variety of other processes including embryonic development, tissue remodeling, tumor invasion, and inflammation. In ovulation, weakens the walls of the Graafian follicle. It activates the urokinase-type plasminogen activator, collagenases and several complement zymogens, such as C1 and C5. Cleavage of fibronectin and laminin leads to cell detachment and apoptosis. Also cleaves fibrin, thrombospondin and von Willebrand factor. Its role in tissue remodeling and tumor invasion may be modulated by CSPG4. Binds to cells (By similarity).

Reactions catalysed
Fibrin (mesh) => Fibrin degradation products

Reactions it takes part in
Plasminogen => Plasmin; catalysed by Tissue-type plasminogen activator